# Amino acid metabolism > degradation > branched-chain amino acid > branched-chain alpha-keto acid dehydrogenase complex > E1 2-oxoisovalerate dehydrogenase subcomplex > subunit alpha

Organism: Zoysia japonica ssp. nagirizaki
Source: MapMan bin assignment (PLAZA 5.0)

Genes assigned to this bin (2):
- Zjn_sc00028.1.g00990.1.am.mkhc
- Zjn_sc00097.1.g00360.1.am.mkhc

Identifier: 4.2.7.2.1.1
Parent bin: Amino acid metabolism > degradation > branched-chain amino acid > branched-chain alpha-keto acid dehydrogenase complex > E1 2-oxoisovalerate dehydrogenase subcomplex
